N(7)-methylguanine-tRNA biosynthesis in Alteromonas hispanica

Class: tRNA modification. Proteins placed by automatic annotation (unreviewed entries).

Member: tRNA (guanine(46)-N(7))-methyltransferase (EC 2.1.1.33). Genes: trmB (GTW09_10665, A0A6L9MUQ4)
  guanosine(46) in tRNA + S-adenosyl-L-methionine = N(7)-methylguanosine(46) in tRNA + S-adenosyl-L-homocysteine [RHEA:42708]
